Pentose phosphate pathway - Symbiobacterium thermophilum
KEGG pathway sth00030
Organism: Symbiobacterium thermophilum (Prokaryotes > Bacteria > Clostridia > Symbiobacterium)
Genes are placed on KEGG's reference pathway by orthology. The organism may not use every step.
Class: Metabolism > Carbohydrate metabolism

Pentose phosphate pathway, non-oxidative phase, fructose-6P => ribose-5P (module M00007, complete in this genome):
Step 1: D-Fructose 6-phosphate + D-Glyceraldehyde 3-phosphate <=> D-Erythrose 4-phosphate + D-Xylulose 5-phosphate (R01067, EC 2.2.1.1). Catalysed by transketolase: STH2121, STH2310, STH2311.
Step 2: D-Erythrose 4-phosphate + D-Fructose 6-phosphate <=> Sedoheptulose 7-phosphate + D-Glyceraldehyde 3-phosphate. Sedoheptulose 7-phosphate + D-Glyceraldehyde 3-phosphate <=> D-Erythrose 4-phosphate + D-Fructose 6-phosphate (R08575, EC 2.2.1.2). Catalysed by transaldolase: STH66.
Step 3: Sedoheptulose 7-phosphate + D-Glyceraldehyde 3-phosphate <=> D-Ribose 5-phosphate + D-Xylulose 5-phosphate (R01641, EC 2.2.1.1). Catalysed by transketolase: STH2121, STH2310, STH2311.
Step 4: D-Xylulose 5-phosphate <=> D-Ribulose 5-phosphate. D-Ribulose 5-phosphate <=> D-Xylulose 5-phosphate (R01529, EC 5.1.3.1). Catalysed by ribulose-phosphate 3-epimerase: STH1355, STH2338.
Step 5: D-Ribulose 5-phosphate <=> D-Ribose 5-phosphate. D-Ribose 5-phosphate <=> D-Ribulose 5-phosphate (R01056, EC 5.3.1.6). Catalysed by ribose 5-phosphate isomerase B: STH2337, STH77.

Pentose phosphate pathway (Pentose phosphate cycle) (module M00004, partly present):
Step 1: beta-D-Glucose 6-phosphate => D-Glucono-1,5-lactone 6-phosphate. Reaction R02736 or R10907. No gene is listed for this step.
Step 2: D-Glucono-1,5-lactone 6-phosphate => 6-Phospho-D-gluconate. Reaction R02035. No gene is listed for this step.
Step 3: 6-Phospho-D-gluconate => D-Ribulose 5-phosphate. Reaction R01528 or R10221. No gene is listed for this step.
Step 4: D-Ribulose 5-phosphate <=> D-Xylulose 5-phosphate. Reaction R01529 (STH1355, STH2338), as in step 4 of module M00007.
Step 5: From the product of step 3: D-Ribulose 5-phosphate <=> D-Ribose 5-phosphate. Reaction R01056 (STH2337, STH77), as in step 5 of module M00007.
Step 6: D-Ribose 5-phosphate + D-Xylulose 5-phosphate <=> Sedoheptulose 7-phosphate + D-Glyceraldehyde 3-phosphate. Reaction R01641 (STH2121, STH2310, STH2311), as in step 3 of module M00007.
Step 7: Sedoheptulose 7-phosphate + D-Glyceraldehyde 3-phosphate <=> D-Erythrose 4-phosphate + D-Fructose 6-phosphate. Reaction R08575 (STH66), as in step 2 of module M00007.
Step 8: D-Erythrose 4-phosphate + D-Xylulose 5-phosphate <=> D-Fructose 6-phosphate + D-Glyceraldehyde 3-phosphate. Reaction R01067 (STH2121, STH2310, STH2311), as in step 1 of module M00007.
Step 9: D-Fructose 6-phosphate <=> alpha-D-Glucose 6-phosphate. alpha-D-Glucose 6-phosphate <=> D-Fructose 6-phosphate (R13199, EC 5.3.1.9). Catalysed by glucose-6-phosphate isomerase: STH1008.
Step 10: alpha-D-Glucose 6-phosphate <=> beta-D-Glucose 6-phosphate (R02739, EC 5.3.1.9). Catalysed by glucose-6-phosphate isomerase: STH1008.

Formaldehyde assimilation, ribulose monophosphate pathway (module M00345, partly present):
Step 1: D-Ribulose 5-phosphate + Formaldehyde <=> D-arabino-Hex-3-ulose 6-phosphate. Reaction R05338. No gene is listed for this step.
Step 2: D-arabino-Hex-3-ulose 6-phosphate <=> D-Fructose 6-phosphate. Reaction R05339. No gene is listed for this step.
Step 3: D-Fructose 6-phosphate => D-Fructose 1,6-bisphosphate. ATP + D-Fructose 6-phosphate <=> ADP + D-Fructose 1,6-bisphosphate (R00756, EC 2.7.1.11). Catalysed by 6-phosphofructokinase 1: STH837.
Step 4: D-Fructose 1,6-bisphosphate <=> D-Glyceraldehyde 3-phosphate. D-Fructose 1,6-bisphosphate <=> Glycerone phosphate + D-Glyceraldehyde 3-phosphate (R01068, EC 4.1.2.13). Catalysed by fructose-bisphosphate aldolase, class II: STH2683.

Further reactions:
- D-Ribose 5-phosphate <=> 5-Phospho-alpha-D-ribose 1-diphosphate. ATP + D-Ribose 5-phosphate <=> AMP + 5-Phospho-alpha-D-ribose 1-diphosphate (R01049, EC 2.7.6.1). Catalysed by ribose-phosphate pyrophosphokinase: STH3239.
- D-Glyceraldehyde => D-Glycerate. D-Glyceraldehyde + H2O + Oxidized ferredoxin <=> D-Glycerate + H+ + Reduced ferredoxin (R08571, EC 1.2.7.5). Catalysed by aldehyde:ferredoxin oxidoreductase: STH2051, STH2598, STH2886, STH3283, STH3298.
- D-Fructose 1,6-bisphosphate => D-Fructose 6-phosphate. D-Fructose 1,6-bisphosphate + H2O <=> D-Fructose 6-phosphate + Orthophosphate (R00762, EC 3.1.3.11). Catalysed by fructose-1,6-bisphosphatase II: STH67.
- alpha-D-Glucose 6-phosphate <=> beta-D-Fructose 6-phosphate (R02740, EC 5.3.1.9). Catalysed by glucose-6-phosphate isomerase: STH1008.
- D-Ribose <=> D-Ribose 5-phosphate. ATP + D-Ribose <=> ADP + D-Ribose 5-phosphate (R01051, EC 2.7.1.15). Catalysed by ribokinase: STH771.
- alpha-D-Ribose 1-phosphate <=> D-Ribose 5-phosphate (R01057, EC 5.4.2.2, 5.4.2.7). Catalysed by phosphoglucomutase: STH2734; phosphopentomutase: STH1820, STH552; phosphomannomutase / phosphoglucomutase: STH1118.
- 2-Deoxy-D-ribose 1-phosphate <=> 2-Deoxy-D-ribose 5-phosphate (R02749, EC 5.4.2.7). Catalysed by phosphopentomutase: STH1820, STH552.
- 2-Deoxy-D-ribose 5-phosphate <=> D-Glyceraldehyde 3-phosphate. 2-Deoxy-D-ribose 5-phosphate <=> D-Glyceraldehyde 3-phosphate + Acetaldehyde (R01066, EC 4.1.2.4). Catalysed by deoxyribose-phosphate aldolase: STH565.
- Deoxyribose <=> 2-Deoxy-D-ribose 5-phosphate. 2-Deoxy-D-ribose 5-phosphate + ADP <=> Deoxyribose + ATP (R02750, EC 2.7.1.15). Catalysed by ribokinase: STH771.

Modules complete in this genome:
- PRPP biosynthesis, ribose-5P => PRPP (M00005)
- Pentose phosphate pathway, non-oxidative phase, fructose-6P => ribose-5P (M00007)
